Organism: Heterodermia speciosa. Proteins placed by automatic annotation (unreviewed entries).

Sub-pathway: CTP from UDP
Step 2 of 2: CTP synthase (glutamine hydrolyzing) (EC 6.3.4.2). Genes: URA7 (HETSPECPRED_001578, A0A8H3EY35)
  UTP + L-glutamine + ATP + H2O = CTP + L-glutamate + ADP + phosphate + 2 H(+) [RHEA:26426]

Pathway: CTP biosynthesis via de novo pathway (pyrimidine metabolism) in Heterodermia speciosa.
